Protoheme biosynthesis in Fusarium coffeatum

Class: Porphyrin-containing compound metabolism. Proteins placed by automatic annotation (unreviewed entries).

Sub-pathway: protoheme from protoporphyrin-IX
Step 1 of 1: protoporphyrin ferrochelatase (EC 4.98.1.1). Genes: FIESC28_09251 (A0A366R1E3)
  heme b + 2 H(+) = protoporphyrin IX + Fe(2+) [RHEA:22584]
